Pathway: Phosphotransferase system (PTS) - Caldimonas aquatica
KEGG pathway saqa02060
Organism: Caldimonas aquatica (Prokaryotes > Bacteria > Betaproteobacteria > Caldimonas)
Derived from the reference map by orthology, which does not show that the pathway is active here.
Class: Environmental Information Processing > Membrane transport

The phosphoenolpyruvate (PEP)-dependent phosphotransferase system (PTS) is a major mechanism used by bacteria for uptake of carbohydrates, particularly hexoses, hexitols, and disaccharides, where the source of energy is from PEP. The PTS consists of two general components, enzyme I (EI) and histidine phosphocarrier protein (HPr), and of membrane-bound sugar specific permeases (enzymes II). Each enzyme II (EII) complex consists of one or two hydrophobic integral membrane domains (domains C and D) and two hydrophilic domains (domains A and B). EII complexes may exist as distinct proteins or as a single multidomain protein. The PTS catalyzes the uptake of carbohydrates and their conversion into their respective phosphoesters during transport. There are four successive phosphoryl transfers in the PTS. Initial autophosphorylation of EI, using PEP as a substrate, is followed by transfer of the phosphoryl group from EI to HPr. EIIA catalyzes the self-phosphoryl transfer from HPr after which the phosphoryl group is transferred to histidine or cysteine residues of EIIB. The sugar is transported through the membrane-bound EIIC and is phosphorylated by the appropriate sugar-specific EIIB.

Interactions and regulation (reference wiring, genes placed by orthology)
- Key: -> activation, -| inhibition, => induced expression, =| repressed expression, --- binding, -+- dissociation, ..> indirect effect, -/- lost interaction, ... state change.
- ptsP -> OMP39_11895 [ptsH] (phosphorylation)
- Nitrogen is linked to OMP39_01230 [ptsN] (relation type not given)

Genes
- ptsP (OMP39_12955): phosphoenolpyruvate--protein phosphotransferase [K08483; EC 2.7.3.9]
- OMP39_11895: HPr family phosphocarrier protein [K02784]
- OMP39_01230: PTS sugar transporter subunit IIA [K02806; EC 2.7.1.-]
